Pentose phosphate pathway in Pseudooceanicola sediminis

Class: Carbohydrate degradation. Proteins placed by automatic annotation (unreviewed entries).

Sub-pathway: D-ribose 5-phosphate from D-ribulose 5-phosphate (non-oxidative stage)
Step 1 of 1: ribose-5-phosphate isomerase (EC 5.3.1.6). Genes: rpiA (DL237_20150, A0A399IVC4)
  aldehydo-D-ribose 5-phosphate = D-ribulose 5-phosphate [RHEA:14657]

Sub-pathway: D-glyceraldehyde 3-phosphate and beta-D-fructose 6-phosphate from D-ribose 5-phosphate and D-xylulose 5-phosphate (non-oxidative stage)
Step 2 of 3: transaldolase (EC 2.2.1.2). Genes: fsa (DL237_04765, A0A399J767)
  D-sedoheptulose 7-phosphate + D-glyceraldehyde 3-phosphate = D-erythrose 4-phosphate + beta-D-fructose 6-phosphate [RHEA:17053]

Sub-pathway: D-ribulose 5-phosphate from D-glucose 6-phosphate (oxidative stage)
Step 1 of 3: glucose-6-phosphate dehydrogenase (NADP(+)) (EC 1.1.1.49); glucose-6-phosphate dehydrogenase [NAD(P)(+)] (EC 1.1.1.363). Genes: zwf (DL237_05490, A0A399J5H4)
  D-glucose 6-phosphate + NADP(+) = 6-phospho-D-glucono-1,5-lactone + NADPH + H(+) [RHEA:15841]
Step 2 of 3: 6-phosphogluconolactonase (EC 3.1.1.31). Genes: pgl (DL237_05485, A0A399J2H6)
  6-phospho-D-glucono-1,5-lactone + H2O = 6-phospho-D-gluconate + H(+) [RHEA:12556]
